L-methionine biosynthesis via de novo pathway in Amycolatopsis echigonensis

Class: Amino-acid biosynthesis. Proteins placed by automatic annotation (unreviewed entries).

Sub-pathway: L-homoserine from L-aspartate
Step 1 of 3: aspartate kinase (EC 2.7.2.4). Genes: ATK30_4282 (A0A2N3WHT8)
  L-aspartate + ATP = 4-phospho-L-aspartate + ADP [RHEA:23776]
Step 2 of 3: aspartate-semialdehyde dehydrogenase (EC 1.2.1.11). Genes: asd (ATK30_4283, A0A2N3WHV1)
  L-aspartate 4-semialdehyde + phosphate + NADP(+) = 4-phospho-L-aspartate + NADPH + H(+) [RHEA:24284]
Step 3 of 3: homoserine dehydrogenase (EC 1.1.1.3). Genes: ATK30_5691 (A0A2N3WLP7)
  L-homoserine + NAD(+) = L-aspartate 4-semialdehyde + NADH + H(+) [RHEA:15757]
  L-homoserine + NADP(+) = L-aspartate 4-semialdehyde + NADPH + H(+) [RHEA:15761]

Sub-pathway: L-methionine from L-homocysteine (MetH route)
Step 1 of 1: methionine synthase (EC 2.1.1.13). Genes: ATK30_6781 (A0A2N3WPQ3)
  (6S)-5-methyl-5,6,7,8-tetrahydrofolate + L-homocysteine = (6S)-5,6,7,8-tetrahydrofolate + L-methionine [RHEA:11172]

Sub-pathway: O-acetyl-L-homoserine from L-homoserine
Step 1 of 1: homoserine O-acetyltransferase (EC 2.3.1.31). Genes: metXA (ATK30_5333, A0A2N3WKS2)
  L-homoserine + acetyl-CoA = O-acetyl-L-homoserine + CoA [RHEA:13701]
